Organism: Thalictrum thalictroides. Proteins placed by automatic annotation (unreviewed entries).

Sub-pathway: CoA from (R)-pantothenate
Step 1 of 5: pantothenate kinase (EC 2.7.1.33). Genes: FRX31_027752 (A0A7J6VDC0)
  (R)-pantothenate + ATP = (R)-4'-phosphopantothenate + ADP + H(+) [RHEA:16373]
  (R)-4'-phosphopantetheine + H2O = (R)-pantetheine + phosphate [RHEA:68328]
  (R)-4'-phosphopantothenate + H2O = (R)-pantothenate + phosphate [RHEA:68332]
  (R)-4'-phosphopantetheine sulfonate + H2O = (R)-pantetheine sulfonate + phosphate [RHEA:68336]

Pathway: coenzyme A biosynthesis (cofactor biosynthesis) in Thalictrum thalictroides.
